A KEGG organism pathway
Organism: Leucobacter allii (Prokaryotes > Bacteria > Actinomycetota > Leucobacter)
Genes are placed on KEGG's reference pathway by orthology. The organism may not use every step.

Genes:
  MUN78_09460: ATP-binding protein [K13525]
  MUN78_06740: HSP90 family protein [K04079]
  MUN78_09250: Hsp20/alpha crystallin family protein [K13993]

Name of this pathway: Protein processing in endoplasmic reticulum - Leucobacter allii
KEGG pathway lall04141
Class: Genetic Information Processing > Folding, sorting and degradation
